Lipid metabolism > fatty acid biosynthesis > fatty acid desaturation > electron supply > NADH:cytochrome-b5 reductase (CBR1)
Malus domestica, MapMan bin assignment (PLAZA 5.0)

Identifier: 5.1.7.1.1
Parent bin: Lipid metabolism > fatty acid biosynthesis > fatty acid desaturation > electron supply

Genes assigned to this bin (2):
- MD12G1013300
- MD14G1010800
